Target: Adgra2
Organism: Mus musculus (translated from human by orthology)
Identifier: Q91ZV8
Protein name: Adhesion G protein-coupled receptor A2

Regulation collected from pathway and interaction resources:
Sdc1 (Syndecan-1) acts on Adgra2 [CellChatDB, CellPhoneDB, ICELLNET; PMID 31462748, 30477585]
Sdc2 (Syndecan-2) acts on Adgra2 [CellChatDB, CellPhoneDB, ICELLNET; PMID 31462748, 30477585]
Hapln1 (Hyaluronan and proteoglycan link protein 1) acts on Adgra2 [Cellinker, Wojtowicz2020; PMID 32822567]
Siglec12 (Sialic acid-binding Ig-like lectin 12) acts on Adgra2 [Cellinker, Wojtowicz2020; PMID 32822567]
Wnt7a (Protein Wnt-7a) acts on Adgra2 [Cellinker; PMID 28289266]
Wnt7b (Protein Wnt-7b) acts on Adgra2 [Cellinker; PMID 28289266]
Binding partners, no direction known: Dlg1 [HINT, Lit-BM-17; PMID 15021905, 24550280]